Tyrosine metabolism in Dorea longicatena ERR2221271
Subsystem of AGORA2 Dorea longicatena ERR2221271, a genome-scale metabolic model of Dorea longicatena ERR2221271, version 2.01. It holds 3 reactions and 5 genes.

- NAD+ + Prephenate -> 3-(4-hydroxyphenyl)pyruvate + CO2 + NADH in the cytosol. prephenate dehydrogenase (EC 1.3.1.12), encoded by ERR2221271.contigs.RAST.CDS.2023. MetaNetX MNXR4402.
- 2-Oxoglutarate + L-tyrosine <-> 3-(4-hydroxyphenyl)pyruvate + L-glutamate in the cytosol. Tyrosine Transaminase (EC 2.6.1.1, 2.6.1.5, 2.6.1.57, 2.6.1.9), encoded by (ERR2221271.contigs.RAST.CDS.1281 or ERR2221271.contigs.RAST.CDS.443 or ERR2221271.contigs.RAST.CDS.1360) or ERR2221271.contigs.RAST.CDS.1281 or (unknown gene and ERR2221271.contigs.RAST.CDS.1280). KEGG R00734; MetaNetX MNXR105000.
- NADP+ + Prephenate -> 3-(4-hydroxyphenyl)pyruvate + CO2 + NADPH in the cytosol. PrephenateNADP+ oxidoreductase(decarboxylating) (EC 1.3.1.13), encoded by ERR2221271.contigs.RAST.CDS.2023. MetaNetX MNXR4403.

Genes: ERR2221271.contigs.RAST.CDS.2023, ERR2221271.contigs.RAST.CDS.1281, ERR2221271.contigs.RAST.CDS.443, ERR2221271.contigs.RAST.CDS.1360, ERR2221271.contigs.RAST.CDS.1280